Organism: Daucus carota
Source: MapMan bin assignment (PLAZA 5.0)

Genes assigned to this bin (2):
- DCAR_016475
- DCAR_001259

MapMan bin: Phytohormone action > signalling peptides > NCRP (non-cysteine-rich-peptide) category > CIF-peptide activity > CIF/TWS1-peptide receptor (GSO)
Identifier: 11.10.1.4.3
Parent bin: Phytohormone action > signalling peptides > NCRP (non-cysteine-rich-peptide) category > CIF-peptide activity
